Organism: Hordeum vulgare
Source: MapMan bin assignment (PLAZA 5.0)

Genes assigned to this bin (1):
- Horvu_MOREX_5H01G541500

MapMan bin: Protein translocation > nucleus > nucleocytoplasmic transport > nuclear pore complex (NPC) > transmembrane ring > nucleoporin (GP210)
Identifier: 23.5.1.1.4.1
Parent bin: Protein translocation > nucleus > nucleocytoplasmic transport > nuclear pore complex (NPC) > transmembrane ring
